Solute transport > carrier-mediated transport > IT superfamily > proton:sodium cation antiporter (NHD)
Sorghum bicolor, MapMan bin assignment (PLAZA 5.0)

Identifier: 24.2.7.3
Parent bin: Solute transport > carrier-mediated transport > IT superfamily

Genes assigned to this bin (1):
- LOC8063860 (sodium/proton antiporter 1)
